A KEGG organism pathway
Organism: Chaetura pelagica (chimney swift) (Eukaryotes > Animals > Birds > other Neoaves)
The steps and any description are KEGG's general ones. This genome's genes are matched to them by orthology.

Interactions and regulation (reference wiring, genes placed by orthology)
- Key: -> activation, -| inhibition, => induced expression, =| repressed expression, --- binding, -+- dissociation, ..> indirect effect, -/- lost interaction, ... state change.
- LFNG/MFNG/RFNG -> NOTCH1/NOTCH2 (inhibition)
- NOTCH1/NOTCH2 -> DTX2/DTX3L/104389233 [DTX]
- NOTCH1/NOTCH2 is linked to RBPJL/RBPJ via Notch intracellular domain
- RBPJL/RBPJ => HES4 group (HES4, HES5, 104395495 [HES5], 104395496 [HES5]); HEY2/HEYL/HEY1
- RBPJL/RBPJ --- SNW1
- DLL1/DLL4 -> NOTCH1/NOTCH2
- JAG1/JAG2 -> NOTCH1/NOTCH2 (inhibition)
- ADAM17 -> NOTCH1/NOTCH2
- NUMB -| NOTCH1/NOTCH2
- ITCH -| NOTCH1/NOTCH2 (ubiquitination)
- the complex of APH1A + PSEN1/PSEN2 + NCSTN -> NOTCH1/NOTCH2
- the complex of CREBBP group (CREBBP, EP300, KAT2A, KAT2B) + MAML2/MAML1/MAML3 -> RBPJL/RBPJ
- DVL3/DVL1 -| NOTCH1/NOTCH2
- SPEN -| RBPJL/RBPJ
- the complex of HDAC1/HDAC2 + CTBP1/CTBP2/104385076 [CTBP] -| RBPJL/RBPJ
- HES4 -| RBPJL/RBPJ
- the complex of HDAC1/HDAC2 + TLE4 group (TLE4, TLE1, TLE2, 104392429 [GRO], 104398301 [GRO]) -| RBPJL/RBPJ
- the complex of HDAC1/HDAC2 + CIRSR + NCOR2 -| RBPJL/RBPJ
- ATXN1L/ATXN1 -| RBPJL/RBPJ

Genes
- DLL1 (104394613): delta-like protein 1 [K06051]
- DLL4 (104390467): delta-like protein 4 [K06051]
- JAG1 (104390981): protein jagged-1 [K06052]
- JAG2 (104391417): protein jagged-2 [K21635]
- LFNG (104385272): beta-1,3-N-acetylglucosaminyltransferase lunatic fringe [K05948; EC 2.4.1.222]
- MFNG (104396057): beta-1,3-N-acetylglucosaminyltransferase manic fringe [K05948; EC 2.4.1.222]
- RFNG (104398572): beta-1,3-N-acetylglucosaminyltransferase radical fringe [K05948; EC 2.4.1.222]
- NOTCH1 (104389899): neurogenic locus notch homolog protein 1 [K02599]
- NOTCH2 (104390720): neurogenic locus notch homolog protein 2 [K20994]
- RBPJL (104389749): recombining binding protein suppressor of hairless-like protein [K06053]
- RBPJ (104397347): recombining binding protein suppressor of hairless [K06053]
- HES4 (104395552): transcription factor HES-4 [K06054]
- HES5 (104395494): transcription factor HES-5 [K06055]
- 104395495: transcription factor HES-5-like [K06055]
- 104395496: transcription factor HES-5-like [K06055]
- HEY2 (104390113): hairy/enhancer-of-split related with YRPW motif protein 2 [K09091]
- HEYL (104391356): hairy/enhancer-of-split related with YRPW motif-like protein [K09091]
- HEY1 (104396626): hairy/enhancer-of-split related with YRPW motif protein 1 [K09091]
- DVL3 (104390418): segment polarity protein dishevelled homolog DVL-3 [K02353]
- DVL1 (104395563): segment polarity protein dishevelled homolog DVL-1 [K02353]
- NUMB (104390576): protein numb homolog isoform X1 [K06057]
- ITCH (104390256): E3 ubiquitin-protein ligase Itchy homolog [K05632; EC 2.3.2.26]
- 104389233: E3 ubiquitin-protein ligase DTX4-like [K06058; EC 2.3.2.27]
- DTX2 (104396209): probable E3 ubiquitin-protein ligase DTX2 [K06058; EC 2.3.2.27]
- DTX3L (104387439): E3 ubiquitin-protein ligase DTX3L [K06058; EC 2.3.2.27]
- ADAM17 (104390068): disintegrin and metalloproteinase domain-containing protein 17 [K06059; EC 3.4.24.86]
- PSEN1 (104390575): presenilin-1 isoform X1 [K04505; EC 3.4.23.-]
- PSEN2 (104386211): LOW QUALITY PROTEIN: presenilin-2 [K04522; EC 3.4.23.-]
- NCSTN (104385334): nicastrin [K06171]
- APH1A (104398646): gamma-secretase subunit APH-1A [K06172]
- MAML2 (104389519): mastermind-like protein 2 [K06061]
- MAML1 (104386898): mastermind-like protein 1 [K06061]
- MAML3 (104398837): mastermind-like protein 3 [K06061]
- CREBBP (104386837): LOW QUALITY PROTEIN: CREB-binding protein [K04498; EC 2.3.1.48]
- EP300 (104387577): LOW QUALITY PROTEIN: histone acetyltransferase p300 [K04498; EC 2.3.1.48]
- KAT2A (104385704): histone acetyltransferase KAT2A [K06062; EC 2.3.1.48]
- KAT2B (104397628): histone acetyltransferase KAT2B [K06062; EC 2.3.1.48]
- SNW1 (104385512): SNW domain-containing protein 1 [K06063]
- 104385076: C-terminal-binding protein 2-like [K04496; EC 1.1.1.428]
- CTBP1 (104391018): C-terminal-binding protein 1 isoform X1 [K04496; EC 1.1.1.428]
- CTBP2 (104392468): C-terminal-binding protein 2 [K04496; EC 1.1.1.428]
- TLE4 (104386794): transducin-like enhancer protein 4 [K04497]
- 104392429: transducin-like enhancer protein 1 [K04497]
- TLE1 (104397485): transducin-like enhancer protein 1 [K04497]
- TLE2 (104397508): transducin-like enhancer protein 2 [K04497]
- 104398301: transducin-like enhancer protein 3 [K04497]
- NCOR2 (104388760): nuclear receptor corepressor 2 [K06065]
- CIRSR (104387540): corepressor interacting with RBPJ 1 [K06066]
- SPEN (104387083): LOW QUALITY PROTEIN: msx2-interacting protein [K25100]
- HDAC1 (104391298): histone deacetylase 1 [K06067; EC 3.5.1.98]
- HDAC2 (104398295): histone deacetylase 2 [K06067; EC 3.5.1.98]
- ATXN1L (104385226): ataxin-1-like [K23616]
- ATXN1 (104391617): ataxin-1 [K23616]

Name of this pathway: Notch signaling pathway - Chaetura pelagica (chimney swift)
KEGG pathway cpea04330
Class: Environmental Information Processing > Signal transduction
